ABA biosynthesis and mediated signaling

Organism: Olea europaea
Source: Plant Reactome R-OEU-3899368

Inferred computationally, by protein orthology, from the curated rice pathway; names of forms and residue numbers follow that pathway's proteins.

Parent pathway: Hormone signaling, transport, and metabolism
Sub-pathways:
- Abscisic acid biosynthesis
- Abscisic acid (ABA) mediated signaling

Participating genes (sub-pathways included) (40): OE9A000400, OE9A001367, OE9A001451, OE9A004573, OE9A009431, OE9A009837, OE9A013311, OE9A013609, OE9A015535, OE9A016925, OE9A017335, OE9A024135, OE9A029748, OE9A033363, OE9A037893, OE9A038727, OE9A042457, OE9A042612, OE9A043711, OE9A047064, OE9A053514, OE9A056993, OE9A057947, OE9A060402, OE9A060891, OE9A064812, OE9A069952, OE9A071455, OE9A073027, OE9A074005, OE9A076388, OE9A081712, OE9A088701, OE9A090489, OE9A097118, OE9A099194, OE9A101649, OE9A101795, OE9A110023, OE9A118246